Ether lipid metabolism - Mastomys coucha (southern multimammate mouse)
KEGG pathway mcoc00565
Organism: Mastomys coucha (southern multimammate mouse) (Eukaryotes > Animals > Mammals > Rodents)
The steps and any description are KEGG's general ones. This genome's genes are matched to them by orthology.
Class: Metabolism > Lipid metabolism

Sulfoglycolipids biosynthesis, ceramide/1-alkyl-2-acylglycerol => sulfatide/seminolipid (module M00067, complete in this genome):
Step 1: N-Acylsphingosine => Galactosylceramide. UDP-alpha-D-galactose + N-Acylsphingosine <=> UDP + Galactosylceramide (R01500, EC 2.4.1.47). Catalysed by ceramide galactosyltransferase: Ugt8 (116093746).
Step 2: Galactosylceramide => Sulfatide. 3'-Phosphoadenylyl sulfate + Galactosylceramide <=> Adenosine 3',5'-bisphosphate + Sulfatide (R04017, EC 2.8.2.11). Catalysed by galactosylceramide sulfotransferase: Gal3st1 (116068837).
Step 3: New starting compound: 1-Alkyl-2-acylglycerol => Galactosyl-1-alkyl-2-acylglycerol. 1-Alkyl-2-acylglycerol + UDP-alpha-D-galactose <=> Galactosyl-1-alkyl-2-acylglycerol + UDP (R10804, EC 2.4.1.47). Catalysed by ceramide galactosyltransferase: Ugt8.
Step 4: Galactosyl-1-alkyl-2-acylglycerol => Seminolipid. 3'-Phosphoadenylyl sulfate + Galactosyl-1-alkyl-2-acylglycerol <=> Adenosine 3',5'-bisphosphate + Seminolipid (R10805, EC 2.8.2.11). Catalysed by galactosylceramide sulfotransferase: Gal3st1.

Further reactions:
- 1-(1-Alkenyl)-sn-glycero-3-phosphocholine => sn-Glycero-3-phosphocholine. 1-(1-Alkenyl)-sn-glycero-3-phosphocholine + H2O <=> Aldehyde + sn-Glycero-3-phosphocholine (R02745, EC 3.3.2.2). Catalysed by alkenylglycerophosphocholine hydrolase: Tmem86a (116100512), Tmem86b (116101553).
- sn-Glycero-3-phosphoethanolamine => 1-(1-Alkenyl)-sn-glycero-3-phosphoethanolamine. 1-(1-Alkenyl)-sn-glycero-3-phosphoethanolamine + H2O <=> Aldehyde + sn-Glycero-3-phosphoethanolamine (R03415, EC 3.3.2.2). Catalysed by alkenylglycerophosphocholine hydrolase: Tmem86a, Tmem86b.
- 1-(1-Alkenyl)-sn-glycero-3-phosphoethanolamine => O-1-Alk-1-enyl-2-acyl-sn-glycero-3-phosphoethanolamine. Acyl-CoA + 1-(1-Alkenyl)-sn-glycero-3-phosphoethanolamine <=> CoA + O-1-Alk-1-enyl-2-acyl-sn-glycero-3-phosphoethanolamine (R04413, EC 2.3.1.121). Catalysed by lysophospholipid acyltransferase: Lpcat4 (116090637).
- O-1-Alk-1-enyl-2-acyl-sn-glycero-3-phosphoethanolamine => 1-(1-Alkenyl)-sn-glycero-3-phosphoethanolamine. O-1-Alk-1-enyl-2-acyl-sn-glycero-3-phosphoethanolamine + H2O <=> 1-(1-Alkenyl)-sn-glycero-3-phosphoethanolamine + Carboxylate (R07379, EC 3.1.1.4). Catalysed by secretory phospholipase A2: Pla2g3 (116070520), Pla2g1b (116070835), Pla2g12b (116074363), 116085596, Pla2g12a (116093782), Pla2g2e (116095624), Pla2g2c (116096907), Pla2g2f (116096908), Pla2g2d (116096909), Pla2g5 (116096911), Pla2g2a (116096913); phospholipase B1, membrane-associated: Plb1 (116080018); cytosolic phospholipase A2: Pla2g4b (116090743), Pla2g4e (116090754), Pla2g4f (116090758), Pla2g4d (116090760), Pla2g4c (116100272), Pla2g4a (116100719); calcium-independent phospholipase A2: Pla2g6 (116075844); HRAS-like suppressor 3: 116103494.
- 1-(1-Alkenyl)-sn-glycero-3-phosphoethanolamine => 1-(1-Alkenyl)-sn-glycerol. 1-(1-Alkenyl)-sn-glycero-3-phosphoethanolamine + H2O <=> 1-(1-Alkenyl)-sn-glycerol + Ethanolamine phosphate (R07380, EC 3.1.4.-). Catalysed by ectonucleotide pyrophosphatase/phosphodiesterase family member 6: Enpp6 (116071391).
- 1-(1-Alkenyl)-sn-glycero-3-phosphoethanolamine => 1-(1-Alkenyl)-sn-glycero-3-phosphate. 1-(1-Alkenyl)-sn-glycero-3-phosphoethanolamine + H2O <=> 1-(1-Alkenyl)-sn-glycero-3-phosphate + Ethanolamine (R07388, EC 3.1.4.39). Catalysed by ectonucleotide pyrophosphatase/phosphodiesterase family member 2: Enpp2 (116081693); lysophospholipase D: Gdpd1 (116076979), Gdpd3 (116102970).
- O-1-Alk-1-enyl-2-acyl-sn-glycero-3-phosphoethanolamine <=> 1-Alkenyl-2-acylglycerol. O-1-Alk-1-enyl-2-acyl-sn-glycero-3-phosphoethanolamine + CMP <=> 1-Alkenyl-2-acylglycerol + CDP-ethanolamine (R07384, EC 2.7.8.1). Catalysed by ethanolaminephosphotransferase: Selenoi (116079809); choline/ethanolamine phosphotransferase: Cept1 (116093262).
- O-1-Alk-1-enyl-2-acyl-sn-glycero-3-phosphoethanolamine => 2-Acyl-1-(1-alkenyl)-sn-glycero-3-phosphate. O-1-Alk-1-enyl-2-acyl-sn-glycero-3-phosphoethanolamine + H2O <=> 2-Acyl-1-(1-alkenyl)-sn-glycero-3-phosphate + Ethanolamine (R07385, EC 3.1.4.4). Catalysed by phospholipase D1/2: Pld2 (116079039), Pld1 (116095022); phospholipase D3/4: Pld4 (116080525), Pld3 (116101887).
- 1-Alkyl-2-acetyl-sn-glycerol => 2-Acetyl-1-alkyl-sn-glycero-3-phosphocholine. CDP-choline + 1-Alkyl-2-acetyl-sn-glycerol <=> CMP + 2-Acetyl-1-alkyl-sn-glycero-3-phosphocholine (R04321, EC 2.7.8.2). Catalysed by diacylglycerol cholinephosphotransferase: Chpt1 (116076434); choline/ethanolamine phosphotransferase: Cept1.
- 2-Acetyl-1-alkyl-sn-glycero-3-phosphocholine => 1-Organyl-2-lyso-sn-glycero-3-phosphocholine. 2-Acetyl-1-alkyl-sn-glycero-3-phosphocholine + H2O <=> 1-Organyl-2-lyso-sn-glycero-3-phosphocholine + Acetate (R04452, EC 3.1.1.47). Catalysed by platelet-activating factor acetylhydrolase: Pla2g7 (116074347), Pafah2 (116096809); platelet-activating factor acetylhydrolase IB subunit alpha: Pafah1b1 (116078079); platelet-activating factor acetylhydrolase IB subunit beta/gamma: Pafah1b2 (116072190), Pafah1b3 (116101845).
- 1-Organyl-2-lyso-sn-glycero-3-phosphocholine => 2-Acetyl-1-alkyl-sn-glycero-3-phosphocholine. Acetyl-CoA + 1-Organyl-2-lyso-sn-glycero-3-phosphocholine <=> CoA + 2-Acetyl-1-alkyl-sn-glycero-3-phosphocholine (R03437, EC 2.3.1.67). Catalysed by lysophosphatidylcholine acyltransferase / lyso-PAF acetyltransferase: Lpcat2 (116069869), 116070787, Lpcat1 (116083122); lysophospholipid acyltransferase: Lpcat4.
- 1-Organyl-2-lyso-sn-glycero-3-phosphocholine => 1-Radyl-2-acyl-sn-glycero-3-phosphocholine. Acyl-CoA + 1-Organyl-2-lyso-sn-glycero-3-phosphocholine <=> CoA + 1-Radyl-2-acyl-sn-glycero-3-phosphocholine (R03438, EC 2.3.1.23). Catalysed by lysophosphatidylcholine acyltransferase / lyso-PAF acetyltransferase: Lpcat2, 116070787, Lpcat1.
- 1-Radyl-2-acyl-sn-glycero-3-phosphocholine => 1-Organyl-2-lyso-sn-glycero-3-phosphocholine. 1-Radyl-2-acyl-sn-glycero-3-phosphocholine + H2O <=> 1-Organyl-2-lyso-sn-glycero-3-phosphocholine + Carboxylate (R07387, EC 3.1.1.4). Catalysed by secretory phospholipase A2: Pla2g3, Pla2g1b, Pla2g12b, 116085596, Pla2g12a, Pla2g2e, Pla2g2c, Pla2g2f, Pla2g2d, Pla2g5, Pla2g2a; phospholipase B1, membrane-associated: Plb1; cytosolic phospholipase A2: Pla2g4b, Pla2g4e, Pla2g4f, Pla2g4d, Pla2g4c, Pla2g4a; calcium-independent phospholipase A2: Pla2g6; HRAS-like suppressor 3: 116103494.
- 2-Acyl-1-alkyl-sn-glycero-3-phosphate => 1-Alkyl-2-acylglycerol. 2-Acyl-1-alkyl-sn-glycero-3-phosphate + H2O <=> 1-Alkyl-2-acylglycerol + Orthophosphate (R04162, EC 3.1.3.4). Catalysed by phospholipid phosphatase: Plpp2 (116075807), Plpp1 (116083513), Plpp3 (116096330).
- 1-Alkyl-2-acylglycerol => 1-Alkyl-2-acylglycerophosphoethanolamine. CDP-ethanolamine + 1-Alkyl-2-acylglycerol <=> CMP + 1-Alkyl-2-acylglycerophosphoethanolamine (R06364, EC 2.7.8.1). Catalysed by ethanolaminephosphotransferase: Selenoi; choline/ethanolamine phosphotransferase: Cept1.
- 1-Alkyl-2-acylglycerophosphoethanolamine => O-1-Alk-1-enyl-2-acyl-sn-glycero-3-phosphoethanolamine. 1-Alkyl-2-acylglycerophosphoethanolamine + 2 Ferrocytochrome b5 + Oxygen + 2 H+ <=> O-1-Alk-1-enyl-2-acyl-sn-glycero-3-phosphoethanolamine + 2 Ferricytochrome b5 + 2 H2O (R04571, EC 1.14.19.77). Catalysed by plasmanylethanolamine desaturase: Peds1 (116091429).
- 1-Alkyl-2-acylglycerol => 1-Radyl-2-acyl-sn-glycero-3-phosphocholine. 1-Alkyl-2-acylglycerol + CDP-choline <=> 1-Radyl-2-acyl-sn-glycero-3-phosphocholine + CMP (R07389, EC 2.7.8.2). Catalysed by diacylglycerol cholinephosphotransferase: Chpt1; choline/ethanolamine phosphotransferase: Cept1.
- Acylglycerone phosphate => O-Alkylglycerone phosphate. Acylglycerone phosphate + Long-chain alcohol <=> O-Alkylglycerone phosphate + Long-chain acid anion (R04311, EC 2.5.1.26). Catalysed by alkyldihydroxyacetonephosphate synthase: Agps (116090339).

Modules complete in this genome:
- Sulfoglycolipids biosynthesis, ceramide/1-alkyl-2-acylglycerol => sulfatide/seminolipid (M00067)
